Organism: Leucobacter triazinivorans JW-1, genome GCF_004208635.1 (Actinomycetota); 4 of 7 orthologous groups of one pathway present.

- Dcd, dCTP deaminase (COG0717; EC 3.5.4.13): EVS81_RS09470 (WP_130110172.1, 201 aa)
  dCTP + H2O + H(+) = dUTP + NH4(+)
- Dut, dUTP pyrophosphatase (dUTPase) (COG0756; EC 3.6.1.23): EVS81_RS00555 (WP_130108668.1, 145 aa)
  dUTP + H2O = dUMP + diphosphate + H(+)
- ThyA, Thymidylate synthase (COG0207; EC 2.1.1.45): EVS81_RS02785 (WP_130109032.1, 269 aa)
  dUMP + (6R)-5,10-methylene-5,6,7,8-tetrahydrofolate = 7,8-dihydrofolate + dTMP
- Tmk, Thymidylate kinase (COG0125; EC 2.7.4.9): EVS81_RS06885 (WP_130109724.1, 210 aa)
  dTMP + ATP = dTDP + ADP
Not found in this genome: NrdD (COG1328), Dut2 (COG4508), ThyX (COG1351)

Pathway or system: Thymidylate biosynthesis.
